Organism: Pan paniscus
Source: Rat Genome Database Pathway Ontology annotations
Evidence codes: ISO sequence orthology

Genes annotated directly (3):
- C3 (complement C3): ISO PMID:16367929
- CRP (C-reactive protein): ISO PMID:16367929
- C4A (complement C4A (Chido/Rodgers blood group)): ISO PMID:16367929

Pathway: classical complement pathway
The classical complement pathway is one of the three biochemical pathways of the complement system. It is activated by antigen-bound antibodies.
Identifier: PW:0000503
Parent terms: is a complement system pathway
